# Carbapenem biosynthesis - Idiomarina sp. X4
KEGG pathway idi00332
Organism: Idiomarina sp. X4 (Prokaryotes > Bacteria > other Gammaproteobacteria > Idiomarina)
Projected from a reference pathway through KEGG orthologs, so not all of it need apply to this organism.
Class: Metabolism > Biosynthesis of other secondary metabolites

[Reactions]
- L-Glutamate => L-Glutamyl 5-phosphate. ATP + L-Glutamate <=> ADP + L-Glutamyl 5-phosphate (R00239, EC 2.7.2.11). Catalysed by glutamate 5-kinase: proB (CWC33_08605).
- L-Glutamyl 5-phosphate => L-Glutamate 5-semialdehyde. L-Glutamate 5-semialdehyde + Orthophosphate + NADP+ <=> L-Glutamyl 5-phosphate + NADPH + H+ (R03313, EC 1.2.1.41). Catalysed by glutamate-5-semialdehyde dehydrogenase: CWC33_08600.
